Glycoside Hydrolase family GH138
================================

CAZy family.
Mechanism: Retaining a
3D Structure Status: ( β / α ) 8 barrel
Catalytic Nucleophile/Base: Glu
Catalytic Proton Donor: Glu
Note: Created after Ndeh et al., Nature (2017) 544(7648):65-70 (PMID=28329766); mechanism and structure after Labourel et al., JBC (2019) (PMID=30877196)

Activities (name, then the residues and bonds around the reacting bond, then the reactant):
EC 3.2.1.173: rhamnogalacturonan I exo-a-1,2-galacturonidase [aDGalpA 1,2 aLRhap 1,4 aDGalpA H2O
Characterized enzymes:
rhamnogalacturonan II α-1,2-galacturonohydrolase (BT0997), EC 3.2.1.173 - Bacteroides thetaiotaomicron VPI-5482; GenBank AAO76104.1; UniProt Q8A920
rhamnogalacturonan II α-1,2-galacturonohydrolase (BPA0997; BP0997), EC 3.2.1.173 - Phocaeicola paurosaccharolyticus; GenBank WP_024993800.1; UniProt A0A4V8GZY3, A0A4V8GZY4, A0A4V8GZY5; PDB 6HZE, 6HZF, 6HZG